Organism: Brassica oleracea
Source: MapMan bin assignment (PLAZA 5.0)

Genes assigned to this bin (3):
- BolC5t30013H
- BolC8t52099H
- BolC8t49318H

MapMan bin: Cell cycle organisation > cell cycle control > cyclin-dependent regulation > cyclin activities > cyclin (SDS)
Identifier: 13.1.1.1.11
Parent bin: Cell cycle organisation > cell cycle control > cyclin-dependent regulation > cyclin activities
